Ribosome 50S subunit in Leptospirillum ferriphilum ML-04

Genome GCF_000299235.1 (Other_Bacteria); 33 of 33 orthologous groups present.

- RplA, Ribosomal protein L1 (COG0081): LFML04_RS07720 (WP_014961310.1, 232 aa)
- RplB, Ribosomal protein L2 (COG0090): LFML04_RS13270 (WP_023525325.1, 273 aa)
- RplC, Ribosomal protein L3 (COG0087): LFML04_RS07670 (WP_023525324.1, 207 aa)
- RplD, Ribosomal protein L4 (COG0088): LFML04_RS13275 (WP_014961300.1, 218 aa)
- RplE, Ribosomal protein L5 (COG0094): LFML04_RS07640 (WP_042224625.1, 194 aa)
- RplF, Ribosomal protein L6P/L9E (COG0097): LFML04_RS07630 (WP_023525337.1, 179 aa)
- RplI, Ribosomal protein L9 (COG0359): LFML04_RS12145 (WP_014962187.1, 150 aa)
- RplJ, Ribosomal protein L10 (COG0244): LFML04_RS07715 (WP_014961309.1, 175 aa)
- RplK, Ribosomal protein L11 (COG0080): LFML04_RS07725 (WP_014961311.1, 141 aa)
- RplL, Ribosomal protein L7/L12 (COG0222): LFML04_RS07710 (WP_014961308.1, 128 aa)
- RplM, Ribosomal protein L13 (COG0102): LFML04_RS11455 (WP_014962049.1, 151 aa)
- RplN, Ribosomal protein L14 (COG0093): LFML04_RS07645 (WP_023525332.1, 122 aa)
- RplO, Ribosomal protein L15 (COG0200): LFML04_RS07615 (WP_023525340.1, 149 aa)
- RplP, Ribosomal protein L16/L10AE (COG0197): LFML04_RS13260 (WP_036084214.1, 138 aa)
- RplQ, Ribosomal protein L17 (COG0203): LFML04_RS07585 (WP_023525347.1, 154 aa)
- RplR, Ribosomal protein L18 (COG0256): LFML04_RS07625 (WP_041772159.1, 118 aa)
- RplS, Ribosomal protein L19 (COG0335): LFML04_RS05325 (WP_014960840.1, 118 aa)
- RplT, Ribosomal protein L20 (COG0292): LFML04_RS00520 (WP_014959888.1, 118 aa)
- RplU, Ribosomal protein L21 (COG0261): LFML04_RS00565 (WP_014959898.1, 106 aa)
- RplV, Ribosomal protein L22 (COG0091): LFML04_RS13265 (WP_049713646.1, 111 aa)
- RplW, Ribosomal protein L23 (COG0089): LFML04_RS07660 (WP_014961299.1, 95 aa)
- RplX, Ribosomal protein L24 (COG0198): LFML04_RS13245 (WP_023525333.1, 117 aa)
- RplY, Ribosomal protein L25 (general stress protein Ctc) (COG1825): LFML04_RS07835 (WP_014961329.1, 207 aa)
- RpmA, Ribosomal protein L27 (COG0211): LFML04_RS00570 (WP_014959899.1, 92 aa)
- RpmB, Ribosomal protein L28 (COG0227): LFML04_RS13145 (WP_023525650.1, 63 aa)
- RpmC, Ribosomal protein L29 (COG0255): LFML04_RS13255 (WP_023525330.1, 66 aa)
- RpmD, Ribosomal protein L30/L7E (COG1841): LFML04_RS13235 (WP_023525339.1, 63 aa)
- RpmE, Ribosomal protein L31 (COG0254): LFML04_RS10865 (WP_014961932.1, 68 aa)
- RpmF, Ribosomal protein L32 (COG0333): LFML04_RS10395 (WP_014961834.1, 60 aa)
- RpmG, Ribosomal protein L33 (COG0267): LFML04_RS13280 (WP_014961314.1, 49 aa)
- RpmH, Ribosomal protein L34 (COG0230): LFML04_RS13380 (WP_077304673.1, 44 aa)
- RpmI, Ribosomal protein L35 (COG0291): LFML04_RS00515 (WP_014959887.1, 59 aa)
- RpmJ, Ribosomal protein L36 (COG0257): LFML04_RS13230 (WP_077304909.1, 37 aa)
